AGORA2 Prevotella shahii JCM 12083, a genome-scale metabolic model of Prevotella shahii JCM 12083: subsystems with one or two reactions
Reactions are grouped by the subsystem they have in other AGORA2 strains.

Ascorbate and aldarate metabolism
- 2-Dehydro-3-deoxy-L-pentonate → 2,5-Dioxopentanoate + Water in the cytoplasm. 2-Dehydro-3-deoxy-L-arabinonate hydro-lyase (EC 4.2.1.43), encoded by g.242275.CDS.2779.
- D-Galactarate → 5-Dehydro-4-deoxy-D-glucarate + Water in the cytoplasm. galactarate dehydratase (EC 4.2.1.42), encoded by g.242275.CDS.454 or g.242275.CDS.276.

Aminobenzoate degradation
- 4-hydroxybenzoate + proton ⇌ Carbon dioxide + Phenol in the cytoplasm. 4 hydroxybenzoate carboxy lyase phenol forming, encoded by g.242275.CDS.1137.
- 4-nitrophenyl phosphate(2-) + Water → proton + hydrogenphosphate + 4-Hydroxynitrobenzene, p-Nitrophenol in the cytoplasm. 4-Nitrophenyl phosphate phosphohydrolase (EC 3.1.3.1, 3.1.3.2, 3.1.3.41), encoded by g.242275.CDS.2803.

Beta-alanine metabolism
- 4-Aminobutanal + Water + Nicotinamide adenine dinucleotide → 4-Aminobutanoate + 2 proton + Nicotinamide adenine dinucleotide - reduced in the cytoplasm. Aminobutyraldehyde Dehydrogenase (EC 1.2.1.-, 1.2.1.19, 1.2.1.3), encoded by g.242275.CDS.512.
- L-aspartate + proton → beta-alanine + Carbon dioxide in the cytoplasm. Aspartate 1-Decarboxylase (EC 4.1.1.11, 4.1.1.15), encoded by g.242275.CDS.1677.

Glutathione metabolism
- L-cysteinylglycine + Water → L-cysteine + Glycine in the cytoplasm. Alanyl Aminopeptidase (Cys-Gly) (EC 3.4.11.1, 3.4.11.2, 3.4.11.23, 3.4.13.-, 3.4.13.18), encoded by g.242275.CDS.551 or g.242275.CDS.686 or g.242275.CDS.228 or g.242275.CDS.1842 or g.242275.CDS.1185 or g.242275.CDS.137 or g.242275.CDS.783.
- 2 Reduced glutathione + Nicotinamide adenine dinucleotide phosphate ⇌ Oxidized glutathione + proton + Nicotinamide adenine dinucleotide phosphate - reduced in the cytoplasm. glutathione disulfide reductase (EC 1.8.1.7), no gene assigned.

Biotin metabolism
- L-alanine + proton + Pimeloyl-CoA ⇌ 8-Amino-7-oxononanoate + Carbon dioxide + Coenzyme A in the cytoplasm. 8-amino-7-oxononanoate synthase (EC 2.3.1.47), encoded by g.242275.CDS.1484.

Heme synthesis
- Coproporphyrinogen III + 2 proton + O2 → 2 Carbon dioxide + 2 Water + Protoporphyrinogen IX in the cytoplasm. Coproporphyrinogen Oxidase (O2 Required) (EC 1.3.3.3), encoded by g.242275.CDS.134 or g.242275.CDS.183.
- 3 O2 + 2 Protoporphyrinogen IX → 6 Water + 2 Protoporphyrin in the cytoplasm. protoporphyrin hydrolase (EC 1.3.3.4), encoded by g.242275.CDS.3105.

Nucleotide sugar metabolism
- dTTP + D-Glucose 1-phosphate + proton → dTDP-glucose(2-) + Diphosphate in the cytoplasm. Glucose-1-Phosphate Thymidylyltransferase (EC 2.7.7.24), encoded by g.242275.CDS.969.
- dTDP-glucose(2-) → dTDP-4-dehydro-6-deoxy-alpha-D-glucose(2-) + Water in the cytoplasm. DTDPglucose 4, 6-Dehydratase (EC 4.2.1.46), encoded by g.242275.CDS.276 or g.242275.CDS.454.

tRNA Charging
- ATP + L-glutamate + tRNA (Glu) → AMP + L-Glutamyl-tRNA(Glu) + Diphosphate in the cytoplasm. Glutamyl-tRNA synthetase (EC 6.1.1.17), encoded by g.242275.CDS.2056.

Tetrahydrobiopterin metabolism
- GTP + Water → 7,8-dihydroneopterin 3-triphosphate(4-) + Formate + proton in the cytoplasm. GTP Cyclohydrolase I (EC 3.5.4.16), encoded by g.242275.CDS.3342 or g.242275.CDS.3176.

Miscellaneous
- Carbon dioxide + Water ⇌ proton + Bicarbonate in the cytoplasm. Carboxylic Acid Dissociation (EC 4.2.1.1), encoded by g.242275.CDS.519.

Squalene and cholesterol synthesis
- ATP + (R)-mevalonate → (R)-5-phosphonatomevalonate(3-) + ADP + proton in the cytoplasm. Mevalonate Kinase (ATP) Cytosol, encoded by g.242275.CDS.2421 or g.242275.CDS.1104.

O-glycan degradation
- GT1b + Water → N-acetylneuraminate + GD1b in the cytoplasm. Sialidase, Cytosol (Neu2), encoded by g.242275.CDS.1322 or g.242275.CDS.81 or g.242275.CDS.1563 or g.242275.CDS.1224 or g.242275.CDS.1305.

Glyoxylate and dicarboxylate metabolism
- 2-phosphonatoglycolate(3-) + Water → glycolate + hydrogenphosphate in the cytoplasm. Phosphoglycolate Phosphatase (EC 3.1.3.18), encoded by g.242275.CDS.1878 or g.242275.CDS.729.

Oxidative phosphorylation
- Water + Diphosphate → proton + 2 hydrogenphosphate in the cytoplasm. Inorganic Diphosphatase (EC 3.6.1.1), no gene assigned.

Others
- Nicotinamide adenine dinucleotide phosphate + Protein dithiol ⇌ proton + Nicotinamide adenine dinucleotide phosphate - reduced + Protein disulfide in the cytoplasm. NADPH protein-disulfide oxidoreductase, encoded by g.242275.CDS.1638 or g.242275.CDS.1491.
- Water + Peptide-L-methionine + Oxidized thioredoxin ⇌ Peptide-L-methionine (R)-S-oxide + Reduced thioredoxin in the cytoplasm. Peptide-methionine thioredoxin-disulfide S-oxidoreductase, encoded by g.242275.CDS.2804 or g.242275.CDS.2958.

Lipoate metabolism
- ATP + Lipoate ⇌ lipoyl-AMP(1-) + Diphosphate in the cytoplasm. RE1944 (EC 2.3.1.65), encoded by g.242275.CDS.627.

ROS detoxification
- 2 proton + 2 superoxide → Hydrogen peroxide + O2 in the cytoplasm. Superoxide Dismutase (EC 1.15.1.1), encoded by g.242275.CDS.2078.
- Hydrogen peroxide + Reduced thioredoxin → 2 Water + Oxidized thioredoxin in the cytoplasm. hydrogen peroxide reductase (thioredoxin) (EC 1.11.1.7), encoded by g.242275.CDS.403.

Sulfur metabolism
- proton + Nicotinamide adenine dinucleotide phosphate - reduced + Oxidized thioredoxin ⇌ Nicotinamide adenine dinucleotide phosphate + Reduced thioredoxin in the cytoplasm. Thioredoxin reductase (EC 1.8.1.9), encoded by g.242275.CDS.2656 or g.242275.CDS.2435.